A KEGG organism pathway
Organism: Ahaetulla prasina (Asian vine snake) (Eukaryotes > Animals > Reptiles > Squamata)
Derived from the reference map by orthology, which does not show that the pathway is active here.

Reactions:
- Morphine (BAN) => Morphine-3-glucuronide. Morphine + UDP-glucuronate <=> Morphine-3-glucuronide + UDP (R08262, EC 2.4.1.17). Catalysed by glucuronosyltransferase: 131198482.
- Morphine (BAN) => Morphine-6-glucuronide. Morphine + UDP-glucuronate <=> Morphine-6-glucuronide + UDP (R08263, EC 2.4.1.17). Catalysed by glucuronosyltransferase: 131198482.
- Codeine (USP) => Codeine-6-glucuronide. UDP-glucuronate + Codeine <=> UDP + Codeine-6-glucuronide (R08261, EC 2.4.1.17). Catalysed by glucuronosyltransferase: 131198482.
- Tamoxifen (INN) => Tamoxifen N-oxide. Tamoxifen + Oxygen + NADPH + H+ <=> Tamoxifen N-oxide + NADP+ + H2O (R08266, EC 1.14.13.8). Catalysed by dimethylaniline monooxygenase (N-oxide forming) / hypotaurine monooxygenase: 131195440, 131195441, 131195442, 131195443, 131195444, 131196009.
- Aldophosphamide => 4-Glutathionyl cyclophosphamide. Aldophosphamide + Glutathione <=> 4-Glutathionyl cyclophosphamide + H2O (R08280, EC 2.5.1.18). Catalysed by glutathione S-transferase: 131185874, 131185875, MGST3 (131194643), 131195391, 131195403, 131195422, 131195823, 131195825, 131200615, 131200616, MGST1 (131202178); glutathione S-transferase kappa 1: GSTK1 (131190161); glutathione S-transferase P: GSTP1 (131183944).
- Aldophosphamide => Alcophosphamide. Aldophosphamide + NADH + H+ <=> Alcophosphamide + NAD+ (R08281, EC 1.1.1.1). Catalysed by S-(hydroxymethyl)glutathione dehydrogenase / alcohol dehydrogenase: 131202862; alcohol dehydrogenase 1/7: 131203427, 131203428.
- 2-Phenyl-1,3-propanediol monocarbamate => 3-Carbamoyl-2-phenylpropionaldehyde. 2-Phenyl-1,3-propanediol monocarbamate + NAD+ <=> 3-Carbamoyl-2-phenylpropionaldehyde + NADH + H+ (R08306, EC 1.1.1.1). Catalysed by S-(hydroxymethyl)glutathione dehydrogenase / alcohol dehydrogenase: 131202862; alcohol dehydrogenase 1/7: 131203427, 131203428.
- 4-Hydroxy-5-phenyltetrahydro-1,3-oxazin-2-one => 5-Phenyl-1,3-oxazinane-2,4-dione. 4-Hydroxy-5-phenyltetrahydro-1,3-oxazin-2-one + NAD+ <=> 5-Phenyl-1,3-oxazinane-2,4-dione + NADH + H+ (R08310, EC 1.1.1.1). Catalysed by S-(hydroxymethyl)glutathione dehydrogenase / alcohol dehydrogenase: 131202862; alcohol dehydrogenase 1/7: 131203427, 131203428.
- Carbamazepine (JP19/USP/INN) => Carbamazepine-10,11-epoxide. Carbamazepine + NADPH + H+ + Oxygen <=> Carbamazepine-10,11-epoxide + NADP+ + H2O (R08312, EC 1.14.14.1). Catalysed by cytochrome P450 family 2 subfamily C8: 131192456.
- Didemethylcitalopram => Citalopram aldehyde. Didemethylcitalopram + H2O + Oxygen <=> Citalopram aldehyde + Ammonia + Hydrogen peroxide (R08348, EC 1.4.3.4). Catalysed by monoamine oxidase: 131199935, 131200274.
- Citalopram aldehyde => Citalopram propionic acid. Citalopram aldehyde + H2O + Oxygen <=> Citalopram propionic acid + Hydrogen peroxide (R08349, EC 1.2.3.1). Catalysed by aldehyde oxidase: AOX1 (131200566).
- Demethylcitalopram => Citalopram aldehyde. Demethylcitalopram + Oxygen + H2O <=> Citalopram aldehyde + Methylamine + Hydrogen peroxide (R08347, EC 1.4.3.4). Catalysed by monoamine oxidase: 131199935, 131200274.
- Citalopram (USP/INN) => Citalopram aldehyde. Citalopram + Oxygen + H2O <=> Citalopram aldehyde + Dimethylamine + Hydrogen peroxide (R08346, EC 1.4.3.4). Catalysed by monoamine oxidase: 131199935, 131200274.

Name of this pathway: Drug metabolism - cytochrome P450 - Ahaetulla prasina (Asian vine snake)
KEGG pathway apri00982
Class: Metabolism > Xenobiotics biodegradation and metabolism
